Organism: Canis lupus familiaris

Receptors in cell-cell communication lists:
ADAM11: listed by ConnectomeDB2025; inferred from the human pair; PMID 18974846
ADAM22: listed by ConnectomeDB2025; inferred from the human pair; PMID 18974846
ADAM23: listed by ConnectomeDB2025; inferred from the human pair; PMID 18974846

Ligand: LGI1